Fructose and mannose metabolism - Methanocaldococcus lauensis SG1
KEGG pathway mesa00051
Organism: Methanocaldococcus lauensis SG1 (Prokaryotes > Archaea > Methanobacteriota > Methanocaldococcus)
Projected from a reference pathway through KEGG orthologs, so not all of it need apply to this organism.
Class: Metabolism > Carbohydrate metabolism

[Reactions]
  D-Mannose 6-phosphate <=> D-Mannose 1-phosphate (R01818, EC 5.4.2.8). Catalysed by phosphomannomutase: manB (MLASG1_0945).
  D-Fructose 1,6-bisphosphate => D-Fructose 6-phosphate. D-Fructose 1,6-bisphosphate + H2O <=> D-Fructose 6-phosphate + Orthophosphate (R00762, EC 3.1.3.11). Catalysed by fructose 1,6-bisphosphate aldolase/phosphatase: fbp (MLASG1_1289).
  D-Fructose 1,6-bisphosphate <=> D-Glyceraldehyde 3-phosphate. D-Fructose 1,6-bisphosphate <=> Glycerone phosphate + D-Glyceraldehyde 3-phosphate (R01068, EC 4.1.2.13). Catalysed by fructose 1,6-bisphosphate aldolase/phosphatase: fbp; fructose-bisphosphate aldolase / 6-deoxy-5-ketofructose 1-phosphate synthase: MLASG1_0429; fructose-bisphosphate aldolase / 2-amino-3,7-dideoxy-D-threo-hept-6-ulosonate synthase: aroA (MLASG1_0944).
  D-Glyceraldehyde 3-phosphate <=> Glycerone phosphate (R01015, EC 5.3.1.1). Catalysed by triosephosphate isomerase (TIM): tpiA (MLASG1_0951).
  D-Fructose 1-phosphate <=> Glycerone phosphate + D-Glyceraldehyde (R02568, EC 4.1.2.13). Catalysed by fructose 1,6-bisphosphate aldolase/phosphatase: fbp; fructose-bisphosphate aldolase / 6-deoxy-5-ketofructose 1-phosphate synthase: MLASG1_0429; fructose-bisphosphate aldolase / 2-amino-3,7-dideoxy-D-threo-hept-6-ulosonate synthase: aroA.
  L-Fuculose 1-phosphate => (S)-Lactaldehyde + Glycerone phosphate. L-Fuculose 1-phosphate <=> Glycerone phosphate + (S)-Lactaldehyde (R02262, EC 4.1.2.17). Catalysed by L-fuculose-phosphate aldolase: fucA (MLASG1_0263).

[Compounds on the reference map, across all species]
D-Fructose 6-phosphate; D-Fructose; GDP-mannose; Glycerone phosphate; D-Glyceraldehyde 3-phosphate; D-Mannose; (S)-Lactate; L-Sorbose; alpha-D-Glucose; D-Mannose 6-phosphate; GDP-L-fucose; D-Fructose 1,6-bisphosphate; Mannitol; (S)-Lactaldehyde; Mannan; L-Rhamnose; D-Glyceraldehyde; D-Mannose 1-phosphate; D-Mannitol 1-phosphate; beta-D-Fructose 2,6-bisphosphate; D-Sorbitol; L-Rhamnulose; GDP-D-mannuronate; L-Fucose; D-Fructose 1-phosphate; Sorbitol 6-phosphate; L-Fuculose 1-phosphate; L-Rhamnulose 1-phosphate; GDP-4-dehydro-6-deoxy-D-mannose; Fructan; D-Allose; L-Fuconate; L-Fuculose; (Alginate)n; L-Rhamnonate; L-Rhamnofuranose; 1,4-beta-D-Mannan; Sorbose 1-phosphate; D-Allose 6-phosphate; GDP-6-deoxy-D-talose; L-Fucose 1-phosphate; L-Rhamnono-1,4-lactone; GDP-6-deoxy-D-mannose; beta-D-Fructose 2-phosphate; 2-Dehydro-3-deoxy-L-fuconate; 2-Dehydro-3-deoxy-L-rhamnonate; (beta-D-Mannuronate)n; Oligouronide with 4-deoxy-alpha-L-erythro-hex-4-enopyranuronosyl group; ADP-mannose; 2-(alpha-D-Mannosyl)-3-phosphoglycerate; 2-O-(alpha-D-Mannosyl)-D-glycerate; L-Fucono-1,5-lactone; D-Allulose 6-phosphate; 2,4-Diketo-3-deoxy-L-fuconate; beta-L-Fucopyranose

[Related pathways]
  Glycolysis / Gluconeogenesis; Galactose metabolism; Ascorbate and aldarate metabolism; Amino sugar and nucleotide sugar metabolism; Pyruvate metabolism
